One carbon pool by folate in Burkholderia ambifaria (strain MC40-6)
Subsystem of Path2Models BMID000000141403, a genome-scale metabolic model of Burkholderia ambifaria (strain MC40-6). It holds 25 reactions and 31 genes.
The model assigns no subsystems; reactions are grouped by the KEGG pathway of their KEGG reaction, so a group may be only a fragment of its pathway. Arrows are two-way because the pipeline did not curate directions.

reaction | equation | compartment | EC | gene rule | PMID
5,10-Methylenetetrahydrofolate:dUMP C-methyltransferase | (6R)-5,10-methylenetetrahydrofolate + dUMP <=> dTMP + dihydrofolate(2-) | intracellular | 2.1.1.45 | BamMC406_0965 or MetaCyc_GH38_996_MONOMER | -
5,6,7,8-tetrahydrofolate:NAD+ oxidoreductase | H(+) + NADH(2-) + dihydrofolate(2-) <=> (6S)-5,6,7,8-tetrahydrofolate + NAD(+) | intracellular | 1.5.1.3 | BamMC406_0962 | -
dihydrofolate:NAD+ oxidoreductase | H(+) + NADH(2-) + folate <=> dihydrofolate(2-) + NAD(+) | intracellular | 1.5.1.3 | BamMC406_0962 | -
5,6,7,8-tetrahydrofolate:NADP+ oxidoreductase | H(+) + dihydrofolate(2-) + NADPH <=> NADP(+) + (6S)-5,6,7,8-tetrahydrofolate | intracellular | 1.5.1.3 | BamMC406_0962 or MetaCyc_GH38_993_MONOMER | -
dihydrofolate:NADP+ oxidoreductase | H(+) + NADPH + folate <=> dihydrofolate(2-) + NADP(+) | intracellular | 1.5.1.3 | BamMC406_0962 | -
5-methyltetrahydrofolate:NADP+ oxidoreductase | H(+) + (6R)-5,10-methylenetetrahydrofolate + NADPH <=> 5-methyltetrahydrofolate(2-) + NADP(+) | intracellular | 1.5.1.20, 1.7.99.5 | BamMC406_0201 | -
5-Methyltetrahydrofolate:L-homocysteine S-methyltransferase | L-methionine zwitterion + (6S)-5,6,7,8-tetrahydrofolate <=> homocysteine zwitterion + 5-methyltetrahydrofolate(2-) | intracellular | 2.1.1.13, 2.1.1.14 | BamMC406_2828 or BamMC406_2829 or BamMC406_5175 or MetaCyc_GH38_2901_MONOMER | -
5-methyltetrahydrofolate:NAD+ oxidoreductase | H(+) + NADH(2-) + (6R)-5,10-methylenetetrahydrofolate <=> 5-methyltetrahydrofolate(2-) + NAD(+) | intracellular | 1.5.1.20 | BamMC406_0201 or MetaCyc_GH38_206_MONOMER | -
5-methyltetrahydrofolate:ferredoxin oxidoreductase | 2 H(+) + 2 reduced ferredoxin + (6R)-5,10-methylenetetrahydrofolate <=> 2 oxidized ferredoxin + 5-methyltetrahydrofolate(2-) | intracellular | 1.5.7.1 | BamMC406_0201 | -
Trimethylsulfonium:tetrahydrofolate N-methyltransferase | H(+) + 5-methyltetrahydrofolate(2-) + dimethyl sulfide <=> trimethylsulfonium + (6S)-5,6,7,8-tetrahydrofolate | intracellular | 2.1.1.19 | - | -
10-Formyltetrahydrofolate:5'-phosphoribosylglycinamide formyltransferase | H(+) + N(2)-formyl-N(1)-(5-phospho-D-ribosyl)glycinamide(2-) + (6S)-5,6,7,8-tetrahydrofolate <=> 10-formyltetrahydrofolate(2-) + N(1)-(5-phospho-D-ribosyl)glycinamide(1-) | intracellular | 2.1.2.2 | BamMC406_2238 or BamMC406_2428 or BamMC406_0610 or MetaCyc_GH38_2498_MONOMER | -
10-Formyltetrahydrofolate:5'-phosphoribosyl-5-amino-4-imidazolecarboxamide formyltransferase | 10-formyltetrahydrofolate(2-) + 5-amino-1-(5-phospho-D-ribosyl)imidazole-4-carboxamide(2-) <=> 5-formamido-1-(5-phospho-D-ribosyl)imidazole-4-carboxamide(2-) + (6S)-5,6,7,8-tetrahydrofolate | intracellular | 2.1.2.3 | BamMC406_0610 or BamMC406_2238 or BamMC406_2428 or MetaCyc_GH38_632_MONOMER | -
5,10-Methylenetetrahydrofolate:glycine hydroxymethyltransferase | (6R)-5,10-methylenetetrahydrofolate + H2O + glycine <=> L-serine + (6S)-5,6,7,8-tetrahydrofolate | intracellular | 2.1.2.1 | BamMC406_0700 or BamMC406_3363 or BamMC406_5022 or BamMC406_0145 or MetaCyc_GH38_3437_MONOMER or MetaCyc_GH38_5100_MONOMER or MetaCyc_GH38_723_MONOMER | -
S-aminomethyldihydrolipoylprotein:(6S)-tetrahydrofolate aminomethyltransferase (ammonia-forming) | NH4(+) + dihydrolipoylprotein + (6R)-5,10-methylenetetrahydrofolate <=> (6S)-5,6,7,8-tetrahydrofolate + S(8)-aminomethyldihydrolipoylprotein | intracellular | 2.1.2.10 | BamMC406_0145 or BamMC406_0700 or BamMC406_3363 or BamMC406_5022 | -
10-Formyltetrahydrofolate amidohydrolase | H2O + 10-formyltetrahydrofolate(2-) <=> H(+) + formate + (6S)-5,6,7,8-tetrahydrofolate | intracellular | 3.5.1.10 | BamMC406_2699 or BamMC406_5011 or MetaCyc_GH38_5089_MONOMER or MetaCyc_GH38_2770_MONOMER | -
Formate:tetrahydrofolate ligase (ADP-forming) | ATP + formate + (6S)-5,6,7,8-tetrahydrofolate <=> 10-formyltetrahydrofolate(2-) + ADP + phosphate | intracellular | 3.5.4.9, 6.3.4.3 | BamMC406_0610 or BamMC406_2238 or BamMC406_2428 or MetaCyc_GH38_2107_MONOMER | -
5,10-Methenyltetrahydrofolate 5-hydrolase (decyclizing) | H2O + (6R)-5,10-methenyltetrahydrofolate <=> H(+) + 10-formyltetrahydrofolate(2-) | intracellular | 3.5.4.9, 6.3.4.3 | BamMC406_2050 or MetaCyc_GH38_2107_MONOMER | -
10-Formyltetrahydrofolate:L-methionyl-tRNA N-formyltransferase | (6S)-5,6,7,8-tetrahydrofolate + N-formylmethionyl-tRNA(fMet) <=> 10-formyltetrahydrofolate(2-) + Met-tRNA(Met) | intracellular | 2.1.2.9 | BamMC406_1771 or BamMC406_3064 or BamMC406_5673 | -
R04326 | H2O + N(1)-(5-phospho-D-ribosyl)glycinamide(1-) + (6R)-5,10-methenyltetrahydrofolate <=> 2 H(+) + N(2)-formyl-N(1)-(5-phospho-D-ribosyl)glycinamide(2-) + (6S)-5,6,7,8-tetrahydrofolate | intracellular | 2.1.2.2 | BamMC406_2238 or BamMC406_2428 | -
5,6,7,8-tetrahydrofolate:NAD+ oxidoreductase | 2 H(+) + 2 NADH(2-) + folate <=> (6S)-5,6,7,8-tetrahydrofolate + 2 NAD(+) | intracellular | 1.5.1.3 | BamMC406_0962 | -
5,10-methylenetetrahydrofolate:NAD+ oxidoreductase | (6R)-5,10-methylenetetrahydrofolate + NAD(+) <=> NADH(2-) + (6R)-5,10-methenyltetrahydrofolate | intracellular | 1.5.1.15, 1.5.1.5 | BamMC406_2050 or MetaCyc_GH38_2107_MONOMER | -
5,10-methylenetetrahydrofolate:NADP+ oxidoreductase | (6R)-5,10-methylenetetrahydrofolate + NADP(+) <=> (6R)-5,10-methenyltetrahydrofolate + NADPH | intracellular | 1.5.1.5 | BamMC406_2050 or MetaCyc_GH38_2107_MONOMER | -
S-Aminomethyldihydrolipoylprotein:(6S)-tetrahydrofolate aminomethyltransferase (ammonia-forming) | H2O + (6R)-5,10-methenyltetrahydrofolate <=> H(+) + 5-Formyltetrahydrofolate | intracellular | 2.1.2.10 | BamMC406_0145 | -
5,6,7,8-tetrahydrofolate:NADP+ oxidoreductase | 2 H(+) + 2 NADPH + folate <=> 2 NADP(+) + (6S)-5,6,7,8-tetrahydrofolate | intracellular | 1.5.1.3 | BamMC406_0962 | -
5,10-Methylenetetrahydrofolate:D-alanine 2-hydroxymethyltransferase | D-alanine zwitterion + (6R)-5,10-methylenetetrahydrofolate + H2O <=> 2-methylserine zwitterion + (6S)-5,6,7,8-tetrahydrofolate | intracellular | 2.1.2.7 | BamMC406_0145 or BamMC406_0700 or BamMC406_3363 or BamMC406_5022 | -